Glutathione metabolism in Streptomyces asoensis

Class: Sulfur metabolism. Proteins placed by automatic annotation (unreviewed entries).

Member: gamma-glutamyltransferase (EC 2.3.2.2); glutathione gamma-glutamate hydrolase (EC 3.4.19.13). Genes: ggt (G9272_35770, A0A6M4WZL7)
  an N-terminal (5-L-glutamyl)-[peptide] + an alpha-amino acid = 5-L-glutamyl amino acid + an N-terminal L-alpha-aminoacyl-[peptide] [RHEA:23904]
  an S-substituted glutathione + H2O = an S-substituted L-cysteinylglycine + L-glutamate [RHEA:59468]
  glutathione + H2O = L-cysteinylglycine + L-glutamate [RHEA:28807]
